EMBL GEMs Tepidanaerobacter syntrophicus JL: Nucleotide Metabolism
Organism: Tepidanaerobacter syntrophicus JL
3 reactions and 3 genes.
The model file names no subsystems; reactions are grouped by the subsystem or pathway that their identifiers have in BiGG, VMH, KEGG or MetaCyc, so a group may be only a fragment of its pathway.

reaction | equation | compartment | EC | gene rule | PMID
Adenylate kinase (Inorganic triphosphate) | AMP + Inorganic triphosphate <-> ADP + Diphosphate | cytosol | 2.7.4.3 | WP_059031749.1 | -
CTP synthase  NH3 | ATP + Ammonium + UTP -> ADP + CTP + 2 H+ + Phosphate | cytosol | 6.3.4.2 | WP_059033136.1 | -
5-Methylcytosine aminohydrolase | H+ + H2O + 5-Methylcytosine <-> Ammonium + Thymine | cytosol | 3.5.4.1 | WP_083497728.1 | -